Target: Nrros
Organism: Rattus norvegicus (translated from human by orthology)
Evidence: text mining, prediction, high-throughput screens or automatic expansion of pathway diagrams; not curated as such by hand
Identifier: A0A8I5Y5F1

Text-mined or predicted regulation:
- Transcription factors without a cited paper, each regulates transcription of Nrros: A0A8I5ZMQ8, Egr1, Ets1, Fos, Mitf, Runx1, Tal1, Tfap2c [PAZAR, DoRothEA confidence D]; Gata2 [ARACNe-GTEx, PAZAR, DoRothEA confidence D]; Spi1 [ENCODE-proximal]